A KEGG organism pathway
Organism: Aneurinibacillus sp. XH2 (Prokaryotes > Bacteria > Bacilli > Aneurinibacillus)
Derived from the reference map by orthology, which does not show that the pathway is active here.

## Reactions
* 1D-myo-Inositol 3-phosphate => myo-Inositol. 1D-myo-Inositol 3-phosphate + H2O <=> myo-Inositol + Orthophosphate (R01187, EC 3.1.3.25). Catalysed by myo-inositol-1(or 4)-monophosphatase: ACH33_14240.
* Inositol 1-phosphate => myo-Inositol. Inositol 1-phosphate + H2O <=> myo-Inositol + Orthophosphate (R01185, EC 3.1.3.25). Catalysed by myo-inositol-1(or 4)-monophosphatase: ACH33_14240.
* 3-Oxopropanoate => Acetyl-CoA. 3-Oxopropanoate + CoA + NAD+ <=> Acetyl-CoA + CO2 + NADH + H+ (R00705, EC 1.2.1.18, 1.2.1.27). Catalysed by malonate-semialdehyde dehydrogenase (acetylating) / methylmalonate-semialdehyde dehydrogenase: ACH33_08465.
* 3-Oxopropanoate => Acetyl-CoA. 3-Oxopropanoate + CoA + NADP+ <=> Acetyl-CoA + CO2 + NADPH + H+ (R00706, EC 1.2.1.18). Catalysed by malonate-semialdehyde dehydrogenase (acetylating) / methylmalonate-semialdehyde dehydrogenase: ACH33_08465.
* Glycerone phosphate => D-Glyceraldehyde 3-phosphate. D-Glyceraldehyde 3-phosphate <=> Glycerone phosphate (R01015, EC 5.3.1.1). Catalysed by triosephosphate isomerase (TIM): tpiA (ACH33_02390).
* myo-Inositol 4-phosphate => myo-Inositol. myo-Inositol 4-phosphate + H2O <=> myo-Inositol + Orthophosphate (R01186, EC 3.1.3.25). Catalysed by myo-inositol-1(or 4)-monophosphatase: ACH33_14240.

Name of this pathway: Inositol phosphate metabolism - Aneurinibacillus sp. XH2
KEGG pathway anx00562
Class: Metabolism > Carbohydrate metabolism
